Porphyrin and chlorophyll metabolism in Phytophthora infestans (strain T30-4)
Subsystem of Path2Models BMID000000140564, a genome-scale metabolic model of Phytophthora infestans (strain T30-4). It holds 14 reactions and 13 genes.
The model assigns no subsystems; reactions are grouped by the KEGG pathway of their KEGG reaction, so a group may be only a fragment of its pathway. Arrows are two-way because the pipeline did not curate directions.

reaction | equation | compartment | EC | gene rule | PMID
Cytochrome c apocytochrome-c-lyase | holocytochrome c <=> heme b + Apocytochrome c | intracellular | 4.4.1.17 | PITG_00110 or PITG_00442 | -
protoheme ferro-lyase (protoporphyrin-forming) | 2 H(+) + heme b <=> Fe(2+) + Protoporphyrin | intracellular | 4.99.1.1 | PITG_14808 | -
S-adenosyl-L-methionine:uroporphyrin-III C-methyltransferase | H(+) + 2 S-adenosyl-L-homocysteine + dihydrosirohydrochlorin <=> 2 S-adenosyl-L-methionine + uroporphyrinogen III(8-) | intracellular | 2.1.1.107 | PITG_18188 | -
coproporphyrinogen-III:S-adenosyl-L-methionine oxidoreductase(decarboxylating) | 2 CO(2) + 2 5'-deoxyadenosine + protoporphyrinogen(2-) + 2 L-methionine zwitterion <=> 2 S-adenosyl-L-methionine + coproporphyrinogen III(4-) | intracellular | 1.3.99.22 | PITG_18298 | -
Coproporphyrinogen:oxygen oxidoreductase(decarboxylating) | 2 H(+) + dioxygen + coproporphyrinogen III(4-) <=> 2 CO(2) + 2 H2O + protoporphyrinogen(2-) | intracellular | 1.3.3.3 | PITG_18298 | -
Uroporphyrinogen-III carboxy-lyase | 4 H(+) + uroporphyrinogen III(8-) <=> 4 CO(2) + coproporphyrinogen III(4-) | intracellular | 4.1.1.37 | PITG_00566 | -
Uroporphyrinogen I carboxy-lyase | 4 H(+) + uroporphyrinogen I <=> 4 CO(2) + coproporphyrinogen I | intracellular | 4.1.1.37 | PITG_00566 | -
Hydroxymethylbilane hydro-lyase(cyclizing) | H2O + uroporphyrinogen III(8-) <=> preuroporphyrinogen(8-) | intracellular | 4.2.1.75 | PITG_10080 | -
5-aminolevulinate hydro-lyase (adding 5-aminolevulinate and cyclizing; porphobilinogen-forming) | H(+) + 2 H2O + porphobilinogen(1-) <=> 2 5-aminolevulinate | intracellular | 4.2.1.24 | PITG_13832 | -
L-glutamate:tRNA(Glu) ligase (AMP-forming) | ATP + L-glutamate + tRNA(Glu) <=> diphosphate(3-) + AMP + L-glutamyl-tRNA(Glu) | intracellular | 6.1.1.17, 6.1.1.24 | PITG_05649 or PITG_14456 | -
ATP:cob(I)yrinic acid-a,c-diamide Cobeta-adenosyltransferase | H(+) + ATP + Cob(I)yrinate a,c diamide <=> adenosylcob(III)yrinate a,c-diamide + triphosphate(4-) | intracellular | 2.5.1.17 | PITG_19474 | -
ATP:cobinamide Cobeta-adenosyltransferase | H(+) + cob(I)inamide + ATP <=> triphosphate(4-) + adenosylcobinamide | intracellular | 2.5.1.17 | PITG_19474 | -
R07412 | ferroheme o <=> heme a | intracellular | - | PITG_00688 | -
Hemoglobin:oxygen oxidoreductase (alpha-methylene-oxydizing, hydroxylating) | Fe(3+) + 3 H2O + carbon monoxide(1+) + biliverdin(2-) + FAD + globin <=> FADH2 + 3 dioxygen + hemoglobin | intracellular | 1.14.99.3 | PITG_08411 | -